Pathway: Vasopressin-regulated water reabsorption - Ictidomys tridecemlineatus (thirteen-lined ground squirrel)
KEGG pathway iti04962
Organism: Ictidomys tridecemlineatus (thirteen-lined ground squirrel) (Eukaryotes > Animals > Mammals > Rodents)
Derived from the reference map by orthology, which does not show that the pathway is active here.
Class: Organismal Systems > Excretory system

[Interactions and regulation (reference wiring, genes placed by orthology)]
* Vamp2 binds Stx4.
* Avpr2 activates 101967288 [GNAS]/101971027 [GNAS].
* 101967288 [GNAS]/101971027 [GNAS] activates Adcy6/Adcy3/Adcy9.
* Adcy6/Adcy3/Adcy9 activates 3',5'-Cyclic AMP.
* 3',5'-Cyclic AMP activates Prkaca/Prkacb.
* Prkaca/Prkacb activates Arhgdig/Arhgdia/Arhgdib and Creb1 group (Creb1, Creb3l1, Creb3l2, Creb3l3, Creb3l4, Creb3, Creb5).
* Prkaca/Prkacb activates Aqp2 by phosphorylation.
* Creb1 group induces expression of Aqp2.

[Genes]
* Avpr2 (101969735): arginine vasopressin receptor 2 [K04228]
* Prkaca (101963269): cAMP-dependent protein kinase catalytic subunit alpha [K04345; EC 2.7.11.11]
* Prkacb (101967689): cAMP-dependent protein kinase catalytic subunit beta isoform X1 [K04345; EC 2.7.11.11]
* 101967288: guanine nucleotide-binding protein G(s) subunit alpha [K04632]
* 101971027: guanine nucleotide-binding protein G(s) subunit alpha [K04632]
* Dctn1 (101965549): dynactin 1 [K04648]
* Creb1 (101964691): cyclic AMP-responsive element-binding protein 1 isoform X1 [K05870]
* Nsf (101960679): vesicle-fusing ATPase [K06027; EC 3.6.4.6]
* Rab5a (101969627): ras-related protein Rab-5A [K07887]
* Rab5b (101954569): ras-related protein Rab-5B isoform X1 [K07888]
* Rab5c (101965324): ras-related protein Rab-5C [K07889]
* Rab11a (101970112): ras-related protein Rab-11A isoform X3 [K07904]
* Rab11b (101976361): ras-related protein Rab-11B [K07905]
* Adcy3 (101960649): adenylate cyclase type 3 [K08043; EC 4.6.1.1]
* Adcy6 (101966810): adenylate cyclase type 6 isoform X1 [K08046; EC 4.6.1.1]
* Adcy9 (101974517): adenylate cyclase type 9 [K08049; EC 4.6.1.1]
* Creb5 (101959389): cyclic AMP-responsive element-binding protein 5 [K09047]
* Creb3l1 (101959829): cyclic AMP-responsive element-binding protein 3-like protein 1 isoform X2 [K09048]
* Creb3l2 (101964768): cyclic AMP-responsive element-binding protein 3-like protein 2 [K09048]
* Creb3l3 (101975051): cyclic AMP-responsive element-binding protein 3-like protein 3 [K09048]
* Creb3l4 (101977662): cyclic AMP-responsive element-binding protein 3-like protein 4 isoform X1 [K09048]
* Creb3 (101978586): cyclic AMP-responsive element-binding protein 3 [K09048]
* Aqp2 (101978583): aquaporin-2 [K09865]
* Aqp4 (101968638): aquaporin-4 [K09866]
* Aqp3 (101962396): aquaporin-3 [K09876]
* Dync1h1 (101956429): dynein cytoplasmic 1 heavy chain [K10413]
* Dync2h1 (101955595): dynein cytoplasmic 2 heavy chain [K10414]
* Dync1i1 (101974109): dynein cytoplasmic 1 intermediate chain [K10415]
* Dync1i2 (101976539): dynein cytoplasmic 1 intermediate chain [K10415]
* Dync2li1 (101965434): dynein cytoplasmic 2 light intermediate chain [K10417]
* Dynll2 (101966976): dynein light chain LC8-type [K10418]
* Dynll1 (101977957): dynein light chain LC8-type [K10418]
* Dctn2 (101972322): dynactin 2 [K10424]
* Dctn4 (101960661): dynactin 4 [K10426]
* Dctn5 (101954439): dynactin 5 [K10427]
* Dctn6 (101955260): dynactin 6 [K10428]
* Arhgdig (101954722): Rho GDP-dissociation inhibitor [K12462]
* Arhgdia (101963731): Rho GDP-dissociation inhibitor [K12462]
* Arhgdib (101975987): Rho GDP-dissociation inhibitor [K12462]
* Stx4 (101961431): syntaxin-4 isoform X3 [K13502]
* Vamp2 (101963927): vesicle-associated membrane protein 2 [K13504]
